Fructose and mannose metabolism in Macaca fascicularis
Subsystem of 9541 (GEMsforTrophicLevels), a genome-scale metabolic model of Macaca fascicularis. It holds 22 reactions and 32 genes.

reaction | equation | compartment | EC | gene rule | PMID
HMR_0454 | ATP + glyceraldehyde → ADP + GAP + H+ | cytosol | 2.7.1.28 | - | 12125098
HMR_4315 | D-glucitol + NAD+ ⇌ fructose + H+ + NADH | cytosol | 1.1.1.14 | SORD | -
HMR_4310 | ATP + fructose → ADP + fructose-1-phosphate + H+ | cytosol | 2.7.1.3 | KHK | 2996495, 7833921
HMR_4318 | ATP + fructose → ADP + fructose-3-phosphate + H+ | cytosol | 2.7.1.- | NOL9 or FGGY or FAM20B or ENSMFAG00000063540 | -
HMR_4319 | ATP + fructose → ADP + fructose-6-phosphate + H+ | cytosol | 2.7.1.1 | HK3 or HK2 or HK1 or HKDC1 | 16906315, 7061426, 7150652, 8717435
HMR_4297 | ATP + fructose-6-phosphate → ADP + fructose-2,6-bisphosphate + H+ | cytosol | 2.7.1.105 | PFKFB4 or PFKFB1 or PFKFB3 or PFKFB2 | 7506254, 7688733
HMR_4706 | fructose-2,6-bisphosphate + H2O → fructose-6-phosphate + Pi | cytosol | 3.1.3.46, 3.1.3.11 | PFKFB4 or DLX4 or PFKFB1 or PFKFB3 or PFKFB2 | 11245921, 12379646, 15170386, 15581487, 16316985, 2837207
HMR_4316 | D-glucitol + NADP+ ⇌ glucose + H+ + NADPH | cytosol | 1.1.1.21 | ENSMFAG00000002396 or LOC101926277 or LOC135970247 | -
RE1342C: Aldehyde Reductase | D-glucitol + NAD+ ⇌ glucose + H+ + NADH | cytosol | 1.1.1.21 | - | 9537432
HMR_4317 | ATP + D-glucitol → ADP + H+ + sorbitol-3-phosphate | cytosol | 2.7.1.- | NOL9 or FGGY or FAM20B or ENSMFAG00000063540 | 2211634
HMR_4356 | DHAP + glyceraldehyde → fructose-1-phosphate | cytosol | 4.1.2.13 | ALDOC or ALDOB or ENSMFAG00000031476 or ENSMFAG00000044694 | 5114731, 5655259, 6054986
HMR_4402 | 6-deoxy-L-galactose + ATP ⇌ ADP + H+ + L-fucose-1-phosphate | cytosol | 2.7.1.52 | FCSK | 12056818, 12413479
HMR_4401 | GDP-L-fucose + PPi ⇌ GTP + H+ + L-fucose-1-phosphate | cytosol | 2.7.7.30 | ENSMFAG00000001777 | 5646162, 6251080
HMR_4403 | 6-deoxy-L-galactose → L-fuculose | cytosol | 5.3.1.25 | - | 457669, 5050937
HMR_4490 | ATP + mannose → ADP + H+ + mannose-6-phosphate | cytosol | 2.7.1.1 | HK3 or HK2 or HK1 or HKDC1 | 16906315, 7061426, 7150652, 8717435
HMR_4385 | mannose-6-phosphate → mannose-1-phosphate | cytosol | 5.4.2.8 | POLR3H or PMM2 or PMM1 | 10593562, 12889654, 15361947
HMR_4320 | ATP + mannose-1-phosphate → ADP + D-mannose-1,6-bisphosphate + H+ | cytosol | 2.7.1.- | NOL9 or FGGY or FAM20B or ENSMFAG00000063540 | 10085245
HMR_4386 | GDP + H+ + mannose-1-phosphate → GDP-mannose + Pi | cytosol | 2.7.7.22, 2.7.7.13 | RNF123 or AMIGO3 or GMPPA | 13876695
HMR_4399 | GDP-mannose → GDP-4-dehydro-6-deoxy-D-mannose + H2O | cytosol | 4.2.1.47 | GMDS | 9893952
HMR_4400 | GDP-4-dehydro-6-deoxy-D-mannose + H+ + NADH → GDP-L-fucose + NAD+ | cytosol | 1.1.1.271 | GFUS | 10410995, 2428310, 9603974
HMR_8768 | GDP-4-dehydro-6-deoxy-D-mannose + H+ + NADPH → GDP-L-fucose + NADP+ | cytosol | 1.1.1.271 | GFUS | -
HMR_4387 | GTP + H+ + mannose-1-phosphate → GDP-mannose + PPi | cytosol | 2.7.7.13 | AMIGO3 or GMPPA | 10025667, 8549746, 9451026

Genes: PFKFB4, PFKFB1, PFKFB3, PFKFB2, KHK, SORD, ENSMFAG00000002396, LOC101926277, LOC135970247, NOL9, FGGY, FAM20B, ENSMFAG00000063540, HK3, HK2, HK1, HKDC1, ALDOC, ALDOB, ENSMFAG00000031476, ENSMFAG00000044694, POLR3H, PMM2, PMM1, RNF123, AMIGO3, GMPPA, GMDS, GFUS, ENSMFAG00000001777, FCSK, DLX4